L-threonine degradation via oxydo-reductase pathway in Legionella lansingensis

Class: Amino-acid degradation. Proteins placed by automatic annotation (unreviewed entries).

Sub-pathway: glycine from L-threonine
Step 1 of 2: L-threonine 3-dehydrogenase (EC 1.1.1.103). Genes: tdh (Llan_0010, A0A0W0W1J4)
  L-threonine + NAD(+) = (2S)-2-amino-3-oxobutanoate + NADH + H(+) [RHEA:13161]
Step 2 of 2: glycine C-acetyltransferase (EC 2.3.1.29). Genes: kbl (Llan_0011, A0A0W0W0R5)
  glycine + acetyl-CoA = (2S)-2-amino-3-oxobutanoate + CoA [RHEA:20736]
